A KEGG organism pathway
Organism: Eucyclogobius newberryi (tidewater goby) (Eukaryotes > Animals > Fishes > other Teleostei)
Projected from a reference pathway through KEGG orthologs, so not all of it need apply to this organism.

Reactions
* 2-Oxo-3-hydroxy-4-phosphobutanoate <=> O-Phospho-4-hydroxy-L-threonine. O-Phospho-4-hydroxy-L-threonine + 2-Oxoglutarate <=> 2-Oxo-3-hydroxy-4-phosphobutanoate + L-Glutamate (R05085, EC 2.6.1.52). Catalysed by phosphoserine aminotransferase: psat1 (140347284).
* Pyridoxal phosphate => Pyridoxal. Pyridoxal phosphate + H2O <=> Pyridoxal + Orthophosphate (R00173, EC 3.1.3.74). Catalysed by pyridoxal phosphatase: pdxp (140346629); pyridoxal phosphate phosphatase PHOSPHO2: phospho2 (140381202).
* Pyridoxal => 4-Pyridoxate. Pyridoxal + Oxygen + H2O <=> 4-Pyridoxate + Hydrogen peroxide (R01709, EC 1.2.3.1). Catalysed by aldehyde oxidase: aox6 (140362113), aox5 (140364181).
* Pyridoxine phosphate => Pyridoxine. Pyridoxine + Orthophosphate <=> Pyridoxine phosphate + H2O (R01911, EC 3.1.3.74). Catalysed by pyridoxal phosphatase: pdxp; pyridoxal phosphate phosphatase PHOSPHO2: phospho2.
* Pyridoxamine phosphate => Pyridoxamine. Pyridoxamine + Orthophosphate <=> Pyridoxamine phosphate + H2O (R02494, EC 3.1.3.74). Catalysed by pyridoxal phosphatase: pdxp; pyridoxal phosphate phosphatase PHOSPHO2: phospho2.

The pathway described above: Vitamin B6 metabolism - Eucyclogobius newberryi (tidewater goby)
KEGG pathway eny00750
Class: Metabolism > Metabolism of cofactors and vitamins
